Pathway: Tryptophan metabolism - Pantoea agglomerans C410P1
KEGG pathway pagc00380
Organism: Pantoea agglomerans C410P1 (Prokaryotes > Bacteria > Enterobacteria > Pantoea)
Projected from a reference pathway through KEGG orthologs, so not all of it need apply to this organism.
Class: Metabolism > Amino acid metabolism

[Reactions]
  3-Hydroxyanthranilate => Cinnavalininate. 2 3-Hydroxyanthranilate + 4 Oxygen <=> Cinnavalininate + 2 Superoxide + 2 Hydrogen peroxide + 2 H+ (R02670, EC 1.11.1.21, 1.11.1.6). Catalysed by catalase: BEE12_15680; catalase-peroxidase: BEE12_00220.
  Indolepyruvate => Indole-3-acetaldehyde. Indolepyruvate <=> Indole-3-acetaldehyde + CO2 (R01974, EC 4.1.1.74). Catalysed by indolepyruvate decarboxylase: BEE12_01535.
  Indole-3-acetaldehyde => Indole-3-acetate. Indole-3-acetaldehyde + NAD+ + H2O <=> Indole-3-acetate + NADH + H+ (R02678, EC 1.2.1.3). Catalysed by aldehyde dehydrogenase (NAD+): BEE12_00085.
  (Indol-3-yl)acetamide => Indole-3-acetate. (Indol-3-yl)acetamide + H2O <=> Indole-3-acetate + Ammonia (R03096, EC 3.5.1.-). Catalysed by indoleacetamide hydrolase: BEE12_22615.
  2-Oxoadipate => Glutaryl-CoA. 2-Oxoadipate + CoA + NAD+ <=> Glutaryl-CoA + CO2 + NADH + H+ (R01933, EC 1.2.1.-). Catalysed by dihydrolipoyl dehydrogenase: BEE12_10465; 2-oxoglutarate dehydrogenase E2 component (dihydrolipoamide succinyltransferase): BEE12_12535.
  Crotonoyl-CoA => (S)-3-Hydroxybutanoyl-CoA. (S)-3-Hydroxybutanoyl-CoA <=> Crotonoyl-CoA + H2O (R03026, EC 4.2.1.17). Catalysed by 3-hydroxyacyl-CoA dehydrogenase / enoyl-CoA hydratase / 3-hydroxybutyryl-CoA epimerase: BEE12_01355; 3-hydroxyacyl-CoA dehydrogenase / enoyl-CoA hydratase / 3-hydroxybutyryl-CoA epimerase / enoyl-CoA isomerase: BEE12_07725.
  (S)-3-Hydroxybutanoyl-CoA => Acetoacetyl-CoA. (S)-3-Hydroxybutanoyl-CoA + NAD+ <=> Acetoacetyl-CoA + NADH + H+ (R01975, EC 1.1.1.35). Catalysed by 3-hydroxyacyl-CoA dehydrogenase / enoyl-CoA hydratase / 3-hydroxybutyryl-CoA epimerase: BEE12_01355; 3-hydroxyacyl-CoA dehydrogenase / enoyl-CoA hydratase / 3-hydroxybutyryl-CoA epimerase / enoyl-CoA isomerase: BEE12_07725.
  5-Hydroxyindoleacetaldehyde => 5-Hydroxyindoleacetate. 5-Hydroxyindoleacetaldehyde + NAD+ + H2O <=> 5-Hydroxyindoleacetate + H+ + NADH (R04903, EC 1.2.1.3). Catalysed by aldehyde dehydrogenase (NAD+): BEE12_00085.

[Compounds on the reference map, across all species]
Acetyl-CoA; L-Tryptophan; Anthranilate; 2-Oxoadipate; L-Kynurenine; Indolepyruvate; Acetoacetyl-CoA; Tryptamine; Indole; Glutaryl-CoA; 3-Hydroxyanthranilate; Indole-3-acetaldehyde; 5-Hydroxy-L-tryptophan; Serotonin; Crotonoyl-CoA; Indole-3-acetate; Indole-3-ethanol; N-Acetylserotonin; 7,8-Dihydroxykynurenate; (S)-3-Hydroxybutanoyl-CoA; 7,8-Dihydro-7,8-dihydroxykynurenate; 4-(2-Aminophenyl)-2,4-dioxobutanoate; Melatonin; 4-Hydroxy-2-quinolinecarboxylic acid; 2-Aminophenol; 2-Aminophenoxazin-3-one; N-Acetylisatin; 2-Aminomuconate; N-Acetylindoxyl; Xanthurenic acid; (Indol-3-yl)acetamide; L-Formylkynurenine; 2,3-Dihydroxyindole; Indole-3-acetaldehyde oxime; 3-Indoleacetonitrile; 3-Hydroxy-L-kynurenine; (Indol-3-yl)glycolaldehyde; gamma-Oxalocrotonate; 2-Formylaminobenzaldehyde; Quinolinate; 2-Aminomuconate semialdehyde; 2-Amino-3-carboxymuconate semialdehyde; 5-Hydroxyindoleacetaldehyde; 5-Hydroxyindoleacetate; 3-Hydroxykynurenamine; 4,8-Dihydroxyquinoline; 5-Hydroxykynurenamine; 4,6-Dihydroxyquinoline; Cinnavalininate; 5-(3'-Carboxy-3'-oxopropenyl)-4,6-dihydroxypicolinate; Formyl-N-acetyl-5-methoxykynurenamine; 6-Hydroxymelatonin; 3-Methylindolepyruvate; 4-(2-Amino-3-hydroxyphenyl)-2,4-dioxobutanoate; 5-Hydroxyindolepyruvate; Formyl-5-hydroxykynurenamine; 5-Hydroxy-N-formylkynurenine; 5-Hydroxykynurenine; 4-(2-Amino-5-hydroxyphenyl)-2,4-dioxobutanoate; Formylanthranilate; 5-(2'-Formylethyl)-4,6-dihydroxypicolinate; 5-(2'-Carboxyethyl)-4,6-dihydroxypicolinate; 5-(3'-Carboxy-3'-oxopropyl)-4,6-dihydroxypicolinate; Indoxyl; 5-Methoxytryptamine; 5-Methoxyindoleacetate; 6-Hydroxykynurenate; 8-Methoxykynurenate; 3-Methoxyanthranilate; 5-Hydroxyindoleacetylglycine; 3-Methyldioxyindole; 2-Formaminobenzoylacetate; Glucobrassicin; N-Methylserotonin; N-Methyltryptamine; Skatole; Picolinic acid; Indolylmethylthiohydroximate; Indolylmethyl-desulfoglucosinolate; S-(Indolylmethylthiohydroximoyl)-L-cysteine; N-Hydroxyl-tryptamine; (R)-(Indol-3-yl)lactate; 2-Oxoindole-3-acetate

[Related pathways]
  Glycolysis / Gluconeogenesis; Benzoate degradation; Phenylalanine, tyrosine and tryptophan biosynthesis; Aminobenzoate degradation; Nicotinate and nicotinamide metabolism
